Ubiquinone biosynthesis in Achromobacter xylosoxidans A8

Genome GCF_000165835.1 (Betaproteobacteria); 8 of 9 orthologous groups present.

- UbiC, Chorismate lyase (COG3161; EC 4.1.3.40): AXYL_RS13425 (WP_013393338.1, 206 aa)
- UbiA, 4-hydroxybenzoate polyprenyltransferase (COG0382; EC 2.5.1.39): AXYL_RS31350 (WP_041656878.1, 308 aa)
- UbiD, 3-polyprenyl-4-hydroxybenzoate decarboxylase catalytic subunit (COG0043; EC 4.1.1.98): AXYL_RS25365 (WP_013395735.1, 514 aa)
- UbiX, 3-polyprenyl-4-hydroxybenzoate decarboxylase partner subunit (COG0163; EC 2.5.1.129): AXYL_RS29495 (WP_013396550.1, 187 aa)
- UbiH, 2-polyprenyl-6-methoxyphenol hydroxylase (COG0654; EC 1.14.13.240): AXYL_RS01720 (WP_013391102.1, 389 aa), AXYL_RS02910 (WP_013391338.1, 783 aa), AXYL_RS04140 (WP_013391568.1, 550 aa), AXYL_RS04295 (WP_013391598.1, 541 aa), AXYL_RS04950 (WP_013391727.1, 389 aa), AXYL_RS13170 (WP_013393288.1, 566 aa), AXYL_RS14545 (WP_013393562.1, 382 aa), AXYL_RS14655 (WP_013393584.1, 407 aa), AXYL_RS15165 (WP_013393687.1, 561 aa), AXYL_RS15510 (WP_013393756.1, 599 aa), AXYL_RS18975 (WP_013394466.1, 531 aa), AXYL_RS21495 (WP_013394967.1, 395 aa), AXYL_RS27695 (WP_013396192.1, 556 aa), AXYL_RS29195 (WP_013396490.1, 403 aa)
- AarF, Probable protein kinase of UbiI (COG0661): AXYL_RS02490 (WP_013391254.1, 517 aa)
- UbiG, 2-polyprenyl-6-hydroxyphenol methylase (COG2227; EC 2.1.1.222): AXYL_RS08480 (WP_013392384.1, 242 aa), AXYL_RS11980 (WP_041653324.1, 209 aa), AXYL_RS12330 (WP_013393122.1, 265 aa), AXYL_RS13505 (WP_013393354.1, 251 aa), AXYL_RS21165 (WP_013394901.1, 200 aa), AXYL_RS31240 (WP_013396889.1, 247 aa), AXYL_RS34520 (WP_013396890.1, 311 aa)
- COQ7, Demethoxyubiquinone hydroxylase (COG2941; EC 1.14.99.60): AXYL_RS27815 (WP_013396216.1, 225 aa)
Not found in this genome: COQ4 (COG5031)
